A KEGG organism pathway
Organism: Flavisolibacter ginsenosidimutans (Prokaryotes > Bacteria > Bacteroidota > Flavisolibacter)
Genes are placed on KEGG's reference pathway by orthology. The organism may not use every step.

[Reactions]
* UDP-N-acetyl-alpha-D-glucosamine => UDP-N-acetyl-3-(1-carboxyvinyl)-D-glucosamine. Phosphoenolpyruvate + UDP-N-acetyl-alpha-D-glucosamine <=> UDP-N-acetyl-3-(1-carboxyvinyl)-D-glucosamine + Orthophosphate (R00660, EC 2.5.1.7). Catalysed by UDP-N-acetylglucosamine 1-carboxyvinyltransferase: murA (FSB75_14085).
* UDP-N-acetyl-3-(1-carboxyvinyl)-D-glucosamine => UDP-N-acetylmuramate. UDP-N-acetylmuramate + NAD+ <=> UDP-N-acetyl-3-(1-carboxyvinyl)-D-glucosamine + NADH + H+ (R03191, EC 1.3.1.98). Catalysed by UDP-N-acetylmuramate dehydrogenase: murB (FSB75_04520).
* UDP-N-acetylmuramate => UDP-N-acetylmuramoyl-L-alanine. ATP + UDP-N-acetylmuramate + L-Alanine <=> ADP + Orthophosphate + UDP-N-acetylmuramoyl-L-alanine (R03193, EC 6.3.2.8). Catalysed by UDP-N-acetylmuramate--alanine ligase: FSB75_09040.
* UDP-N-acetylmuramoyl-L-alanine => UDP-N-acetylmuramoyl-L-alanyl-D-glutamate. ATP + UDP-N-acetylmuramoyl-L-alanine + D-Glutamate <=> ADP + Orthophosphate + UDP-N-acetylmuramoyl-L-alanyl-D-glutamate (R02783, EC 6.3.2.9). Catalysed by UDP-N-acetylmuramoylalanine--D-glutamate ligase: murD (FSB75_09055).
* UDP-N-acetylmuramoyl-L-alanyl-gamma-D-glutamyl-L-lysine + D-Alanyl-D-alanine => UDPMurNAc(oyl-L-Ala-D-gamma-Glu-L-Lys-D-Ala-D-Ala). ATP + UDP-N-acetylmuramoyl-L-alanyl-gamma-D-glutamyl-L-lysine + D-Alanyl-D-alanine <=> ADP + Orthophosphate + UDPMurNAc(oyl-L-Ala-D-gamma-Glu-L-Lys-D-Ala-D-Ala) (R04573, EC 6.3.2.10). Catalysed by Alr-MurF fusion protein: FSB75_11860; UDP-N-acetylmuramoyl-tripeptide--D-alanyl-D-alanine ligase: FSB75_18925.
* UDPMurNAc(oyl-L-Ala-D-gamma-Glu-L-Lys-D-Ala-D-Ala) + di-trans,poly-cis-Undecaprenyl phosphate => MurAc(oyl-L-Ala-D-gamma-Glu-L-Lys-D-Ala-D-Ala)-diphospho-undecaprenol. UDPMurNAc(oyl-L-Ala-D-gamma-Glu-L-Lys-D-Ala-D-Ala) + di-trans,poly-cis-Undecaprenyl phosphate <=> UMP + MurAc(oyl-L-Ala-D-gamma-Glu-L-Lys-D-Ala-D-Ala)-diphospho-undecaprenol (R05629, EC 2.7.8.13). Catalysed by phospho-N-acetylmuramoyl-pentapeptide-transferase: FSB75_09060.
* MurAc(oyl-L-Ala-D-gamma-Glu-L-Lys-D-Ala-D-Ala)-diphospho-undecaprenol => Undecaprenyl-diphospho-N-acetylmuramoyl-(N-acetylglucosamine)-L-alanyl-gamma-D-glutamyl-L-lysyl-D-alanyl-D-alanine. MurAc(oyl-L-Ala-D-gamma-Glu-L-Lys-D-Ala-D-Ala)-diphospho-undecaprenol + UDP-N-acetyl-alpha-D-glucosamine <=> Undecaprenyl-diphospho-N-acetylmuramoyl-(N-acetylglucosamine)-L-alanyl-gamma-D-glutamyl-L-lysyl-D-alanyl-D-alanine + UDP (R05662, EC 2.4.1.227). Catalysed by UDP-N-acetylglucosamine--N-acetylmuramyl-(pentapeptide) pyrophosphoryl-undecaprenol N-acetylglucosamine transferase: murG (FSB75_09045).
* UDP-N-acetylmuramoyl-L-alanyl-D-glutamate => UDP-N-acetylmuramoyl-L-alanyl-gamma-D-glutamyl-meso-2,6-diaminopimelate. ATP + UDP-N-acetylmuramoyl-L-alanyl-D-glutamate + meso-2,6-Diaminoheptanedioate <=> ADP + Orthophosphate + UDP-N-acetylmuramoyl-L-alanyl-gamma-D-glutamyl-meso-2,6-diaminopimelate (R02788, EC 6.3.2.13). Catalysed by UDP-N-acetylmuramoyl-L-alanyl-D-glutamate--2,6-diaminopimelate ligase: FSB75_09065.
* UDP-N-acetylmuramoyl-L-alanyl-gamma-D-glutamyl-meso-2,6-diaminopimelate + D-Alanyl-D-alanine => UDP-N-acetylmuramoyl-L-alanyl-D-glutamyl-6-carboxy-L-lysyl-D-alanyl-D-alanine. ATP + UDP-N-acetylmuramoyl-L-alanyl-gamma-D-glutamyl-meso-2,6-diaminopimelate + D-Alanyl-D-alanine <=> ADP + Orthophosphate + UDP-N-acetylmuramoyl-L-alanyl-D-glutamyl-6-carboxy-L-lysyl-D-alanyl-D-alanine (R04617, EC 6.3.2.10). Catalysed by Alr-MurF fusion protein: FSB75_11860; UDP-N-acetylmuramoyl-tripeptide--D-alanyl-D-alanine ligase: FSB75_18925.
* UDP-N-acetylmuramoyl-L-alanyl-D-glutamyl-6-carboxy-L-lysyl-D-alanyl-D-alanine + di-trans,poly-cis-Undecaprenyl phosphate => Undecaprenyl-diphospho-N-acetylmuramoyl-L-alanyl-D-glutamyl-meso-2,6-diaminopimeloyl-D-alanyl-D-alanine. UDP-N-acetylmuramoyl-L-alanyl-D-glutamyl-6-carboxy-L-lysyl-D-alanyl-D-alanine + di-trans,poly-cis-Undecaprenyl phosphate <=> UMP + Undecaprenyl-diphospho-N-acetylmuramoyl-L-alanyl-D-glutamyl-meso-2,6-diaminopimeloyl-D-alanyl-D-alanine (R05630, EC 2.7.8.13). Catalysed by phospho-N-acetylmuramoyl-pentapeptide-transferase: FSB75_09060.
* Undecaprenyl-diphospho-N-acetylmuramoyl-L-alanyl-D-glutamyl-meso-2,6-diaminopimeloyl-D-alanyl-D-alanine => Undecaprenyl-diphospho-N-acetylmuramoyl-(N-acetylglucosamine)-L-alanyl-D-glutamyl-meso-2,6-diaminopimeloyl-D-alanyl-D-alanine. Undecaprenyl-diphospho-N-acetylmuramoyl-L-alanyl-D-glutamyl-meso-2,6-diaminopimeloyl-D-alanyl-D-alanine + UDP-N-acetyl-alpha-D-glucosamine <=> Undecaprenyl-diphospho-N-acetylmuramoyl-(N-acetylglucosamine)-L-alanyl-D-glutamyl-meso-2,6-diaminopimeloyl-D-alanyl-D-alanine + UDP (R05032, EC 2.4.1.227). Catalysed by UDP-N-acetylglucosamine--N-acetylmuramyl-(pentapeptide) pyrophosphoryl-undecaprenol N-acetylglucosamine transferase: murG.
* UDP-N-acetyl-3-(1-carboxyvinyl)-D-glucosamine => UDP-N-acetylmuramate. UDP-N-acetylmuramate + NADP+ <=> UDP-N-acetyl-3-(1-carboxyvinyl)-D-glucosamine + NADPH + H+ (R03192, EC 1.3.1.98). Catalysed by UDP-N-acetylmuramate dehydrogenase: murB.
* D-Alanine <=> D-Alanyl-D-alanine. ATP + 2 D-Alanine <=> ADP + Orthophosphate + D-Alanyl-D-alanine (R01150, EC 6.3.2.4). Catalysed by D-alanine-D-alanine ligase: FSB75_04660.
* trans,trans-Farnesyl diphosphate => di-trans,poly-cis-Undecaprenyl diphosphate. trans,trans-Farnesyl diphosphate + 8 Isopentenyl diphosphate <=> di-trans,poly-cis-Undecaprenyl diphosphate + 8 Diphosphate (R06447, EC 2.5.1.31). Catalysed by undecaprenyl diphosphate synthase: FSB75_14090.
* di-trans,poly-cis-Undecaprenyl diphosphate => di-trans,poly-cis-Undecaprenyl phosphate. di-trans,poly-cis-Undecaprenyl diphosphate + H2O <=> di-trans,poly-cis-Undecaprenyl phosphate + Orthophosphate (R05627, EC 3.6.1.27). Catalysed by undecaprenyl-diphosphatase: FSB75_17015.

[Other genes on the map]
* mtgA (FSB75_15825): monofunctional biosynthetic peptidoglycan transglycosylase [K03814; EC 2.4.99.28]
* FSB75_21350: penicillin-binding protein [K05366; EC 2.4.99.28, 3.4.16.4]
* pbpC (FSB75_19810): penicillin-binding protein 1C [K05367; EC 2.4.99.28]
* FSB75_09050: cell division protein FtsW [K03588; EC 2.4.99.28]
* FSB75_17190: rod shape-determining protein RodA [K05837; EC 2.4.99.28]
* mrdA (FSB75_17185): penicillin-binding protein 2 [K05515; EC 3.4.16.4]
* FSB75_09070: PASTA domain-containing protein [K03587; EC 3.4.16.4]
* dacB (FSB75_01655): D-alanyl-D-alanine carboxypeptidase/D-alanyl-D-alanine-endopeptidase [K07259; EC 3.4.16.4, 3.4.21.-]
* FSB75_13885: hypothetical protein [K07259; EC 3.4.16.4, 3.4.21.-]

The pathway described above: Peptidoglycan biosynthesis - Flavisolibacter ginsenosidimutans
KEGG pathway fgg00550
Class: Metabolism > Glycan biosynthesis and metabolism
